Organism: Cryptococcus wingfieldii CBS 7118. Proteins placed by automatic annotation (unreviewed entries).

Other members. Genes: L198_06260 (A0A1E3INS8), L198_01930 (A0A1E3JWR3), L198_01329 (A0A1E3JYZ7)

Pathway: protein sumoylation (protein modification) in Cryptococcus wingfieldii CBS 7118.
